Cholesterol biosynthesis III (via desmosterol)

Organism: Brassica napus
Source: Plant Reactome R-BNA-1119439; GO: obsolete cholesterol biosynthetic process via desmosterol (GO:0033489)

Inferred computationally, by protein orthology, from the curated rice pathway; names of forms and residue numbers follow that pathway's proteins.

Parent pathway: Fatty acid and lipid metabolism

Steps, following the curated links (steps without a link are placed after those that make their inputs):

Step 1: 4,4-dimethyl-5alpha-cholesta-8,24-dien-3-beta-ol+NAD(P)H+O2->4alpha-hydroxymethyl-4beta-methyl-5alpha-cholesta-8,24-dien-3beta-ol+NAD(P)++H2O
Inputs: 4,4-dimethyl-5alpha-cholesta-8,24-dien-3-beta-ol + NAD(P)H + O2
Outputs: 4alpha-hydroxymethyl-4beta-methyl-5alpha-cholesta-8,24-dien-3beta-ol + NAD(P)+ + H2O
Takes place in: cytosol
Where:
  NAD(P)H = any of NADH, NADPH
  NAD(P)+ = any of NAD+, NADP+
Leads to: step 2

Step 2: 4alpha-hydroxymethyl-4beta-methyl-5alpha-cholesta-8,24-dien-3beta-ol+NAD(P)H+O2->4alpha-formyl-4beta-methyl-5alpha-cholesta-8,24-dien-3beta-ol+NAD(P)++H2O
Inputs: 4alpha-hydroxymethyl-4beta-methyl-5alpha-cholesta-8,24-dien-3beta-ol + O2 + NAD(P)H
Outputs: 4alpha-formyl-4beta-methyl-5alpha-cholesta-8,24-dien-3beta-ol + NAD(P)+ + 2 H2O
Takes place in: cytosol
Leads to: step 3

Step 3: 4alpha-formyl-4beta-methyl-5alpha-cholesta-8,24-dien-3beta-ol+NAD(P)H+O2->4alpha-carboxy-4beta-methyl-5alpha-cholesta-8,24-dien-3beta-ol+NAD(P)++H2O
Inputs: 4alpha-formyl-4beta-methyl-5alpha-cholesta-8,24-dien-3beta-ol + NAD(P)H + O2
Outputs: 4alpha-carboxy-4beta-methyl-5alpha-cholesta-8,24-dien-3beta-ol + NAD(P)+ + H2O
Takes place in: cytosol
Catalyst: Homologues of fatty acid hydroxylase (LOC_OS11G48020.1), C-4 methylsterol oxidase activity (EC 1.14.18.9)
Where:
  Homologues of fatty acid hydroxylase (LOC_OS11G48020.1) = any of LOC106362242, GSBRNA2T00122884001, GSBRNA2T00122174001, LOC106450049, GSBRNA2T00105227001, GSBRNA2T00145085001, GSBRNA2T00032102001, GSBRNA2T00031685001

Step 4: 4-alpha-methyl zymosterol+NAD(P)H+O2->4alpha-hydroxymethyl-5alpha-cholesta-8,24-dien-3beta-ol+NAD(P)++H2O
Inputs: 4-alpha-methyl zymosterol + NAD(P)H + O2
Outputs: 4alpha-hydroxymethyl-5alpha-cholesta-8,24-dien-3beta-ol + NAD(P)+ + H2O
Takes place in: cytosol
Leads to: step 5

Step 5: 4alpha-hydroxymethyl-5alpha-cholesta-8,24-dien-3beta-ol+NAD(P)H+O2->4alpha-formyl-5alpha-cholesta-8,24-dien-3beta-ol+NAD(P)++H2O
Inputs: 4alpha-hydroxymethyl-5alpha-cholesta-8,24-dien-3beta-ol + NAD(P)H + O2
Outputs: 4alpha-formyl-5alpha-cholesta-8,24-dien-3beta-ol + NAD(P)+ + 2 H2O
Takes place in: cytosol
Leads to: step 6

Step 6: 4alpha-formyl-5alpha-cholesta-8,24-dien-3beta-ol+NAD(P)H+O2->4alpha-carboxy-5alpha-cholesta-8,24-dien-3beta-ol+NAD(P)++H2O
Inputs: 4alpha-formyl-5alpha-cholesta-8,24-dien-3beta-ol + NAD(P)H + O2
Outputs: 4alpha-carboxy-5alpha-cholesta-8,24-dien-3beta-ol + NAD(P)+ + H2O
Takes place in: cytosol

Step 7: Farnesyl-diphosphate farnesyltransferase
Inputs: FAPP
Outputs: PPi + PSQPP
Takes place in: cytosol
Catalyst: Homologues of squalene synthetase (LOC_OS07G10130.1), obsolete farnesyl-diphosphate farnesyltransferase activity (EC 2.5.1.21)
Where:
  FAPP = 2-trans,6-trans-farnesyl diphosphate(3-)
  PSQPP = presqualene diphosphate
  Homologues of squalene synthetase (LOC_OS07G10130.1) = any of GSBRNA2T00081783001, GSBRNA2T00095649001, GSBRNA2T00081779001, GSBRNA2T00126661001, GSBRNA2T00130850001, GSBRNA2T00121343001, GSBRNA2T00100023001, LOC111212693, GSBRNA2T00121344001, GSBRNA2T00100022001
Leads to: step 8

Step 8: presqualene diphosphate+NAD(P)H->squalene+NAD(P)++diphosphate
Inputs: PSQPP + NAD(P)H
Outputs: SQNE + NAD(P)+ + PPi
Takes place in: cytosol
Catalyst: Homologues of squalene synthetase (LOC_OS07G10130.1), obsolete farnesyl-diphosphate farnesyltransferase activity (EC 2.5.1.21)
Where:
  SQNE = squalene

Step 9: zymosterol->5alpha-cholesta-7,24-dien-3beta-ol
Inputs: ZSOL
Outputs: 5alpha-cholesta-7,24-dien-3beta-ol
Takes place in: cytosol
Catalyst: Homologues of 3-beta-hydroxysteroid-Delta-isomerase (LOC_OS01G01369.1), cholestenol delta-isomerase activity (EC 5.3.3.5)
Where:
  ZSOL = zymosterol
  Homologues of 3-beta-hydroxysteroid-Delta-isomerase (LOC_OS01G01369.1) = any of GSBRNA2T00042955001, GSBRNA2T00076632001, GSBRNA2T00079685001, LOC106389651

Members (22): GSBRNA2T00031685001, GSBRNA2T00032102001, GSBRNA2T00042955001, GSBRNA2T00076632001, GSBRNA2T00079685001, GSBRNA2T00081779001, GSBRNA2T00081783001, GSBRNA2T00095649001, GSBRNA2T00100022001, GSBRNA2T00100023001, GSBRNA2T00105227001, GSBRNA2T00121343001, GSBRNA2T00121344001, GSBRNA2T00122174001, GSBRNA2T00122884001, GSBRNA2T00126661001, GSBRNA2T00130850001, GSBRNA2T00145085001, LOC106362242, LOC106389651, LOC106450049, LOC111212693